# Limonene and pinene degradation - Pyruvatibacter mobilis
KEGG pathway pmob00903
Organism: Pyruvatibacter mobilis (Prokaryotes > Bacteria > Alphaproteobacteria > Pyruvatibacter)
Genes are placed on KEGG's reference pathway by orthology. The organism may not use every step.
Class: Metabolism > Metabolism of terpenoids and polyketides

[Reactions]
- (3S,6R)-6-Isopropenyl-3-methyl-2-oxo-oxepanone => (5R)-6-Hydroxy-5-isopropenyl-2-methylhexanoate. (3S,6R)-6-Isopropenyl-3-methyl-2-oxo-oxepanone + H2O <=> (5R)-6-Hydroxy-5-isopropenyl-2-methylhexanoate (R06391, EC 3.1.1.83). Catalysed by epsilon-lactone hydrolase: HG718_00835, HG718_01535, HG718_09215, HG718_11230.
- (4R,7R)-4-Isopropenyl-7-methyl-2-oxo-oxepanone => (3R)-6-Hydroxy-3-isopropenyl-heptanoate. (4R,7R)-4-Isopropenyl-7-methyl-2-oxo-oxepanone + H2O <=> (3R)-6-Hydroxy-3-isopropenyl-heptanoate (R06390, EC 3.1.1.83). Catalysed by epsilon-lactone hydrolase: HG718_00835, HG718_01535, HG718_09215, HG718_11230.
- Perillyl aldehyde => Perillic acid. Perillyl aldehyde + H2O + NAD+ <=> Perillic acid + NADH + H+ (R06366, EC 1.2.1.3). Catalysed by aldehyde dehydrogenase (NAD+): HG718_10965.
- (3S,6S)-6-Isopropenyl-3-methyl-2-oxo-oxepanone => (5S)-6-Hydroxy-5-isopropenyl-2-methylhexanoate. (3S,6S)-6-Isopropenyl-3-methyl-2-oxo-oxepanone + H2O <=> (5S)-6-Hydroxy-5-isopropenyl-2-methylhexanoate (R06393, EC 3.1.1.83). Catalysed by epsilon-lactone hydrolase: HG718_00835, HG718_01535, HG718_09215, HG718_11230.
- (4S,7R)-4-Isopropenyl-7-methyl-2-oxo-oxepanone => (3S)-6-Hydroxy-3-isopropenyl-heptanoate. (4S,7R)-4-Isopropenyl-7-methyl-2-oxo-oxepanone + H2O <=> (3S)-6-Hydroxy-3-isopropenyl-heptanoate (R06392, EC 3.1.1.83). Catalysed by epsilon-lactone hydrolase: HG718_00835, HG718_01535, HG718_09215, HG718_11230.
- (R)-Limonene => Limonene-1,2-epoxide. (R)-Limonene + NADH + Oxygen + H+ <=> Limonene-1,2-epoxide + NAD+ + H2O (R06398, EC 1.14.13.107). Catalysed by limonene 1,2-monooxygenase: HG718_00680.
- Limonene-1,2-epoxide => Limonene-1,2-diol. Limonene-1,2-epoxide + H2O <=> Limonene-1,2-diol (R05784, EC 3.3.2.8). Catalysed by limonene-1,2-epoxide hydrolase: HG718_14165.
- (S)-Limonene => (4S)-Limonene-1,2-epoxide. (S)-Limonene + NADH + H+ + Oxygen <=> (4S)-Limonene-1,2-epoxide + NAD+ + H2O (R09385, EC 1.14.13.107). Catalysed by limonene 1,2-monooxygenase: HG718_00680.
- (4S)-Limonene-1,2-epoxide => (1R,2R,4S)-Limonene-1,2-diol. (4S)-Limonene-1,2-epoxide + H2O <=> (1R,2R,4S)-Limonene-1,2-diol (R09387, EC 3.3.2.8). Catalysed by limonene-1,2-epoxide hydrolase: HG718_14165.
- (S)-Limonene => (4S)-Limonene-1,2-epoxide. (S)-Limonene + NADPH + Oxygen + H+ <=> (4S)-Limonene-1,2-epoxide + NADP+ + H2O (R09389, EC 1.14.13.107). Catalysed by limonene 1,2-monooxygenase: HG718_00680.
- (R)-Limonene => Limonene-1,2-epoxide. (R)-Limonene + NADPH + Oxygen + H+ <=> Limonene-1,2-epoxide + NADP+ + H2O (R09393, EC 1.14.13.107). Catalysed by limonene 1,2-monooxygenase: HG718_00680.
